Protein modification > phosphorylation > CMGC protein kinase superfamily
Erigeron canadensis, MapMan bin assignment (PLAZA 5.0)

Identifier: 18.4.3
Parent bin: Protein modification > phosphorylation
Child terms with annotated genes: Protein modification > phosphorylation > CMGC protein kinase superfamily > CDK protein kinase families (29); Protein modification > phosphorylation > CMGC protein kinase superfamily > protein kinase (CLK/LAMMER) (4); Protein modification > phosphorylation > CMGC protein kinase superfamily > protein kinase (DYRK) (7); Protein modification > phosphorylation > CMGC protein kinase superfamily > protein kinase (GSK) (7); Protein modification > phosphorylation > CMGC protein kinase superfamily > protein kinase (SRPK) (3); Protein modification > phosphorylation > CMGC protein kinase superfamily > protein kinase (MAPK) (16); Protein modification > phosphorylation > CMGC protein kinase superfamily > protein kinase (RCK) (10); Protein modification > phosphorylation > CMGC protein kinase superfamily > protein kinase (STN) (2); Protein modification > phosphorylation > CMGC protein kinase superfamily > CK-II protein kinase heterodimer (6)

Protein modification > phosphorylation > CMGC protein kinase superfamily > CDK protein kinase families (29):
ECA232G0190, ECA232G1636, ECA232G2815, ECA232G2822, ECA232G3123, ECA232G3278, ECA233G1091, ECA233G1274, ECA233G1608, ECA233G2797, ECA233G4563, ECA233G5645, ECA234G0319, ECA238G0128, ECA240G0450, ECA240G2238, ECA240G2863, ECA240G3610, ECA240G3803, ECA246G0054, ECA246G2821, ECA246G3318, ECA246G3916, ECA246G3987, ECA246G4156,
ECA247G0024, ECA247G2521, ECA247G3728, ECA248G0807

Protein modification > phosphorylation > CMGC protein kinase superfamily > protein kinase (CLK/LAMMER) (4):
- ECA232G0736
- ECA233G3043
- ECA246G0132
- ECA248G0083

Protein modification > phosphorylation > CMGC protein kinase superfamily > protein kinase (DYRK) (7):
- ECA233G3886
- ECA232G4531
- ECA233G4697
- ECA238G4838
- ECA232G4096
- ECA233G0173
- ECA233G4698

Protein modification > phosphorylation > CMGC protein kinase superfamily > protein kinase (GSK) (7):
- ECA236G2787
- ECA238G1264
- ECA240G0182
- ECA236G4390
- ECA248G1970
- ECA236G4928
- ECA234G0886

Protein modification > phosphorylation > CMGC protein kinase superfamily > protein kinase (SRPK) (3):
ECA238G0514, ECA233G5806, ECA238G2191

Protein modification > phosphorylation > CMGC protein kinase superfamily > protein kinase (MAPK) (16):
- ECA236G3871
- ECA246G4445
- ECA236G2597
- ECA240G2423
- ECA236G4860
- ECA238G0807
- ECA232G2092
- ECA246G5177
- ECA240G2118
- ECA247G0754
- ECA240G2969
- ECA233G4722
- ECA246G2709
- ECA236G3393
- ECA248G0388
- ECA247G3315

Protein modification > phosphorylation > CMGC protein kinase superfamily > protein kinase (RCK) (10):
ECA233G1202, ECA248G3659, ECA240G3084, ECA232G3061, ECA248G3841, ECA232G0301, ECA238G2310, ECA232G2933, ECA248G0123, ECA236G4462

Protein modification > phosphorylation > CMGC protein kinase superfamily > protein kinase (STN) (2):
- ECA233G4417
- ECA247G2519

Protein modification > phosphorylation > CMGC protein kinase superfamily > CK-II protein kinase heterodimer (6):
ECA238G4660, ECA238G1085, ECA248G1070, ECA240G4635, ECA246G2416, ECA234G1344
